Amino Acid Metabolism in Halomonas saccharevitans CGMCC 1 6493
Subsystem of EMBL GEMs Halomonas saccharevitans CGMCC 1 6493, a genome-scale metabolic model of Halomonas saccharevitans CGMCC 1 6493. It holds 5 reactions and 5 genes.
The model file names no subsystems; reactions are grouped by the subsystem or pathway that their identifiers have in BiGG, VMH, KEGG or MetaCyc, so a group may be only a fragment of its pathway.

reaction | equation | compartment | EC | gene rule | PMID
ALAD_L: L-alanine dehydrogenase | L-Alanine + H2O + NAD+ → H+ + NADH + Ammonium + Pyruvate | cytosol | 1.4.1.1 | WP_089849845.1 | -
CSPMDDH: Carboxyspermidine dehydrogenase | L-Aspartate 4-semialdehyde + H+ + NADPH + Putrescine → H2O + NADP+ + Carboxyspermidine | cytosol | 1.5.1.43 | WP_089847620.1 | -
CSPMDDC: Carboxynorspermidine decarboxylase | H+ + Carboxyspermidine → CO2 + Spermidine | cytosol | 4.1.1.96 | WP_089847622.1 | -
ORNTAC: Ornithine transacetylase | N2-Acetyl-L-ornithine + L-Glutamate ⇌ N-Acetyl-L-glutamate + Ornithine | cytosol | 2.3.1.35 | WP_089846137.1 | -
STPT1: Phosphoserine:homoserine phosphotransferase | L-Homoserine + O-Phospho-L-serine → O-Phospho-L-homoserine + L-Serine | cytosol | - | WP_089848440.1 | -

Genes: WP_089849845.1, WP_089847622.1, WP_089847620.1, WP_089846137.1, WP_089848440.1